NAD(+) biosynthesis in Lysobacter enzymogenes

Class: Cofactor biosynthesis. Proteins placed by automatic annotation (unreviewed entries).

Sub-pathway: quinolinate from L-kynurenine
Step 1 of 3: kynurenine 3-monooxygenase (EC 1.14.13.9). Genes: kmo (GLE_2679, A0A0S2DHE5)
  L-kynurenine + NADPH + O2 + H(+) = 3-hydroxy-L-kynurenine + NADP(+) + H2O [RHEA:20545]
Step 2 of 3: kynureninase (EC 3.7.1.3). Genes: kynU (GLE_2678, A0A0S2DHM5)
  3-hydroxy-L-kynurenine + H2O = 3-hydroxyanthranilate + L-alanine + H(+) [RHEA:25143]
  L-kynurenine + H2O = anthranilate + L-alanine + H(+) [RHEA:16813]
Step 3 of 3: 3-hydroxyanthranilate 3,4-dioxygenase (EC 1.13.11.6). Genes: nbaC (GLE_2675, A0A0S2DHA6)
  3-hydroxyanthranilate + O2 = (2Z,4Z)-2-amino-3-carboxymuconate 6-semialdehyde [RHEA:17953]

Sub-pathway: nicotinate D-ribonucleotide from quinolinate
Step 1 of 1: nicotinate-nucleotide diphosphorylase (carboxylating) (EC 2.4.2.19). Genes: nadC (GLE_3594, A0A0S2DK50)
  nicotinate beta-D-ribonucleotide + CO2 + diphosphate = quinolinate + 5-phospho-alpha-D-ribose 1-diphosphate + 2 H(+) [RHEA:12733]

Sub-pathway: deamido-NAD(+) from nicotinate D-ribonucleotide
Step 1 of 1: nicotinate-nucleotide adenylyltransferase (EC 2.7.7.18). Genes: nadD (GLE_3434, A0A0S2DJF8)
  nicotinate beta-D-ribonucleotide + ATP + H(+) = deamido-NAD(+) + diphosphate [RHEA:22860]

Sub-pathway: NAD(+) from deamido-NAD(+) (L-Gln route)
Step 1 of 1: NAD(+) synthase (glutamine-hydrolyzing) (EC 6.3.5.1). Genes: nadE (GLE_4106, A0A0S2DMP2)
  deamido-NAD(+) + L-glutamine + ATP + H2O = L-glutamate + AMP + diphosphate + NAD(+) + H(+) [RHEA:24384]
